Protein lipoylation via exogenous pathway in Parastagonospora nodorum SN15

Class: Protein modification. Proteins placed by automatic annotation (unreviewed entries).

Other members. Genes: JI435_048770 (A0A7U2FB01)
